DNA replication in Dyadobacter fermentans DSM 18053

Class: Genetic information processing. Proteins placed by automatic annotation (unreviewed entries).

Member: ribonucleoside-diphosphate reductase (EC 1.17.4.1). Genes: Dfer_3267 (C6VRV8)
  a 2'-deoxyribonucleoside 5'-diphosphate + [thioredoxin]-disulfide + H2O = a ribonucleoside 5'-diphosphate + [thioredoxin]-dithiol [RHEA:23252]
Other members. Genes: Dfer_3292 (C6VRY3)
